L-lysine degradation via saccharopine pathway in Sodalis praecaptivus

Class: Amino-acid degradation. Proteins placed by automatic annotation (unreviewed entries).

Sub-pathway: glutaryl-CoA from L-lysine
Step 6 of 6: dihydrolipoyllysine-residue succinyltransferase (EC 2.3.1.61). Genes: sucB (Sant_2770, W0HVA8)
  N(6)-[(R)-dihydrolipoyl]-L-lysyl-[protein] + succinyl-CoA = N(6)-[(R)-S(8)-succinyldihydrolipoyl]-L-lysyl-[protein] + CoA [RHEA:15213]
